Mannan Metabolism in Chryseobacterium aquaticum KCTC 12483
Subsystem of EMBL GEMs Chryseobacterium aquaticum KCTC 12483, a genome-scale metabolic model of Chryseobacterium aquaticum KCTC 12483. It holds 3 reactions and 1 gene.
The model file names no subsystems; reactions are grouped by the subsystem or pathway that their identifiers have in BiGG, VMH, KEGG or MetaCyc, so a group may be only a fragment of its pathway.

1. Mannase (MANA3)
   H2O + Mannotetraose => D-Mannose + Mannotriose (beta-1,4)  (cytosol)
   Genes: WP_056015591.1

2. Mannase (MANA2)
   H2O + Mannotriose (beta-1,4) => D-Mannose + Mannobiose (beta-1,4)  (cytosol)
   Genes: WP_056015591.1

3. Mannase (MANA1)
   H2O + Mannobiose (beta-1,4) => 2 D-Mannose  (cytosol)
   Genes: WP_056015591.1